Hexose metabolism in Caenorhabditis tropicalis

Class: Carbohydrate metabolism. Proteins placed by automatic annotation (unreviewed entries).

Member: hexokinase (EC 2.7.1.1); glucokinase (EC 2.7.1.2). Genes: A0A1I7UZN9
  D-glucose + ATP = D-glucose 6-phosphate + ADP + H(+) [RHEA:17825]
  a D-hexose + ATP = a D-hexose 6-phosphate + ADP + H(+) [RHEA:22740]
Member: hexokinase (EC 2.7.1.1); glucokinase (EC 2.7.1.2). Genes: A0A1I7T823, A0A1I7T826, A0A1I7U5Z8, A0A1I7UT37
  D-glucose + ATP = D-glucose 6-phosphate + ADP + H(+) [RHEA:17825]
  a D-hexose + ATP = a D-hexose 6-phosphate + ADP + H(+) [RHEA:22740]
  D-fructose + ATP = D-fructose 6-phosphate + ADP + H(+) [RHEA:16125]
